Organism: Rattus norvegicus (translated from human by orthology)
Evidence: text mining, prediction, high-throughput screens or automatic expansion of pathway diagrams; not curated as such by hand

Text-mined or predicted regulation:
1. Transcription factors without a cited paper, each regulates transcription of [this gene product]: Atf3 [ENCODE-proximal]; Ets1, Fos [PAZAR, DoRothEA confidence D]

Target: Psmb6l1
Identifier: A0A0G2JSL0